Organism: Fragaria vesca
Source: MapMan bin assignment (PLAZA 5.0)

Genes assigned to this bin (5):
FvH4_1g18510, FvH4_2g02760, FvH4_2g02870, FvH4_2g32420, FvH4_2g32430

MapMan bin: Amino acid metabolism > biosynthesis > aspartate family > aspartate-derived amino acids > isoleucine > valine/leucine/isoleucine aminotransferase
Identifier: 4.1.2.2.8.6
Parent bin: Amino acid metabolism > biosynthesis > aspartate family > aspartate-derived amino acids > isoleucine
